One subsystem of KBase model GCF_000319385.1, a genome-scale metabolic model of Candidatus Endolissoclinum faulkneri L2: 3 reactions and 1 gene.
The model file names no subsystems; reactions are grouped by the subsystem or pathway that their identifiers have in BiGG, VMH, KEGG or MetaCyc, so a group may be only a fragment of its pathway.

1. L-Valine:pyruvate aminotransferase, EC 2.6.1.66
   Pyruvate + L-Valine ⇌ L-Alanine + 3-Methyl-2-oxobutanoate  (cytosol)
   Genes: A1OE_RS01345

2. acetyl-CoA:3-methyl-2-oxobutanoate C-acetyltransferase (thioester-hydrolysing, carboxymethyl-forming), EC 2.3.3.13, 4.1.3.12
   H2O + Acetyl-CoA + 3-Methyl-2-oxobutanoate → CoA + H+ + 2-Isopropylmalate  (cytosol)

3. (R)-2,3-Dihydroxy-3-methylpentanoate hydro-lyase, EC 4.2.1.9
   2,3-Dihydroxy-3-methylvalerate → H2O + 3MOP  (cytosol)

Subsystem: Valine, leucine and isoleucine biosynthesis